EMBL GEMs Legionella drancourtii LLAP12: Citric Acid Cycle
Organism: Legionella drancourtii LLAP12
12 reactions and 15 genes.
The model file names no subsystems; reactions are grouped by the subsystem or pathway that their identifiers have in BiGG, VMH, KEGG or MetaCyc, so a group may be only a fragment of its pathway.

1. Oxoglutarate dehydrogenase (dihydrolipoamide S-succinyltransferase), EC 2.3.1.61
   CoA + S Succinyldihydrolipoamide → Succinyl-CoA + Dihydrolipoamide  (cytosol)
   Genes: WP_006872038.1

2. Succinyl-CoA synthetase (ADP-forming), EC 6.2.1.5
   ATP + CoA + Succinate ⇌ ADP + Phosphate + Succinyl-CoA  (cytosol)
   Genes: WP_006872036.1 and WP_006872037.1

3. Fumarate reductase, EC 1.3.99.1
   2-Demethylmenaquinol 8 + Fumarate → 2-Demethylmenaquinone 8 + Succinate  (cytosol)

4. Fumarase, EC 4.2.1.2
   Fumarate + H2O ⇌ L-Malate  (cytosol)
   Genes: WP_006869414.1

5. Malate dehydrogenase, EC 1.1.1.37
   L-Malate + NAD+ ⇌ H+ + NADH + Oxaloacetate  (cytosol)
   Genes: WP_006870549.1

6. Citrate synthase, EC 2.3.3.3
   Acetyl-CoA + H2O + Oxaloacetate → Citrate + CoA + H+  (cytosol)
   Genes: WP_006870774.1

7. Aconitase, EC 4.2.1.3
   Citrate ⇌ Isocitrate  (cytosol)
   Genes: WP_006872867.1

8. Aconitase (half-reaction B, Isocitrate hydro-lyase), EC 4.2.1.3
   Cis-Aconitate + H2O ⇌ Isocitrate  (cytosol)
   Genes: WP_006871130.1 or WP_006872867.1

9. Isocitrate dehydrogenase (NADP), EC 1.1.1.42
   Isocitrate + NADP+ ⇌ 2-Oxoglutarate + CO2 + NADPH  (cytosol)
   Genes: WP_006869297.1

10. 2-Oxogluterate dehydrogenase, EC 2.3.1.61
   2-Oxoglutarate + CoA + NAD+ → CO2 + NADH + Succinyl-CoA  (cytosol)
   Genes: WP_006872038.1 and WP_006872039.1 and WP_006872929.1

11. Aconitase (half-reaction A, Citrate hydro-lyase), EC 4.2.1.3
   Citrate ⇌ Cis-Aconitate + H2O  (cytosol)
   Genes: WP_006871130.1 or WP_006872867.1

12. Succinate dehydrogenase, EC 1.3.5.1
   FADH2 + Fumarate → FAD + Succinate  (cytosol)
   Genes: WP_006872040.1 and WP_006872041.1 and WP_006872042.1 and WP_006872043.1

Genes: WP_006872867.1, WP_006871130.1, WP_006872038.1, WP_006872039.1, WP_006872929.1, WP_006870774.1, WP_006869414.1, WP_006869297.1, WP_006870549.1, WP_006872040.1, WP_006872041.1, WP_006872042.1, WP_006872043.1, WP_006872036.1, WP_006872037.1